Organism: Theobroma cacao. PlantSEED functional roles with their genes and reactions; genes were assigned by protein similarity to curated Arabidopsis enzymes.

Pyruvate kinase (EC 2.7.1.40)
  genes: Thecc1EG015766t1, Thecc1EG015304t1, Thecc1EG015300t2, Thecc1EG043508t1, Thecc1EG024362t2, Thecc1EG022396t1, Thecc1EG004233t1, Thecc1EG007269t1, Thecc1EG020739t1, Thecc1EG025975t1, Thecc1EG038629t1, Thecc1EG007642t2
  ATP + Pyruvate <=> ADP + Phosphoenolpyruvate + H+
Enolase (EC 4.2.1.11)
  genes: Thecc1EG041694t1, Thecc1EG014984t1, Thecc1EG022427t1, Thecc1EG014458t1
  2-Phospho-D-glycerate <=> H2O + Phosphoenolpyruvate
Protein CP12, regulation of Calvin cycle via association/dissociation of PRK/CP12/GAPDH complex
  genes: Thecc1EG045029t1, Thecc1EG004809t1
  NADP + Phosphate + Glyceraldehyde3-phosphate <=> NADPH + H+ + 1,3-Bisphospho-D-glycerate
  ATP + D-Ribulose5-phosphate <=> ADP + H+ + D-Ribulose 1,5-bisphosphate
2,3-bisphosphoglycerate-dependent phosphoglycerate mutase (EC 5.4.2.11)
  genes: Thecc1EG034951t2, Thecc1EG001156t1
  2-Phospho-D-glycerate <=> 3-Phosphoglycerate
2,3-bisphosphoglycerate-independent phosphoglycerate mutase (EC 5.4.2.12)
  genes: Thecc1EG031895t1, Thecc1EG019934t1, Thecc1EG016784t1
  2-Phospho-D-glycerate <=> 3-Phosphoglycerate
Ribulose bisphosphate carboxylase large chain (EC 4.1.1.39)
  genes: Thecc1EG046389t1
  O2 + D-Ribulose 1,5-bisphosphate => 2 H+ + 3-Phosphoglycerate + 2-Phosphoglycolate
  H2O + CO2 + D-Ribulose 1,5-bisphosphate <=> 2 H+ + 2 3-Phosphoglycerate
Ribulose bisphosphate carboxylase small chain (EC 4.1.1.39)
  genes: Thecc1EG019454t1, Thecc1EG039193t1, Thecc1EG009873t1, Thecc1EG012342t1, Thecc1EG009872t1
  O2 + D-Ribulose 1,5-bisphosphate => 2 H+ + 3-Phosphoglycerate + 2-Phosphoglycolate
  H2O + CO2 + D-Ribulose 1,5-bisphosphate <=> 2 H+ + 2 3-Phosphoglycerate
Transketolase (EC 2.2.1.1)
  genes: Thecc1EG005533t1, Thecc1EG043182t1
  Glyceraldehyde3-phosphate + beta-D-Fructose 6-phosphate <=> D-Xylulose5-phosphate + D-Erythrose4-phosphate
  Glyceraldehyde3-phosphate + Sedoheptulose7-phosphate <=> ribose-5-phosphate + D-Xylulose5-phosphate
Ribose 5-phosphate isomerase A (EC 5.3.1.6)
  genes: Thecc1EG010816t1, Thecc1EG026379t1
  ribose-5-phosphate <=> D-Ribulose5-phosphate
Phosphoribulokinase (EC 2.7.1.19)
  genes: Thecc1EG016637t1
  ATP + D-Ribulose5-phosphate <=> ADP + H+ + D-Ribulose 1,5-bisphosphate
Transaldolase (EC 2.2.1.2)
  genes: Thecc1EG016023t1, Thecc1EG008318t1
  Glyceraldehyde3-phosphate + Sedoheptulose7-phosphate <=> D-Erythrose4-phosphate + beta-D-Fructose 6-phosphate
Ribulose-phosphate 3-epimerase (EC 5.1.3.1)
  genes: Thecc1EG017163t1, Thecc1EG014095t1
  D-Ribulose5-phosphate <=> D-Xylulose5-phosphate

PlantSEED subsystem: Rubisco shunt.
Class: Central Carbon
MetaCyc pathways covered: Rubisco shunt